Purine nucleoside salvage in Virgisporangium aurantiacum

Class: Purine metabolism. Proteins placed by automatic annotation (unreviewed entries).

Member: purine-nucleoside phosphorylase (EC 2.4.2.1). Genes: Vau01_066250 (A0A8J4E2L8)
  a purine D-ribonucleoside + phosphate = a purine nucleobase + alpha-D-ribose 1-phosphate [RHEA:19805]
